Gut microbiome atlas model msp_1831: Glyoxylate and dicarboxylate metabolism
Organism: unclassified Lachnospiraceae (metagenomic species pangenome msp_1831)
8 reactions.
The model file names no subsystems; reactions are grouped by the subsystem or pathway that their identifiers have in BiGG, VMH, KEGG or MetaCyc, so a group may be only a fragment of its pathway.

reaction | equation | compartment | EC | gene rule | PMID
4-Hydroxy-2-oxoglutarate glyoxylate-lyase | 4-Hydroxy-2-oxoglutarate => Pyruvate + Glyoxalate | cytosol | 4.1.3.16, 4.1.1.3, 4.1.2.14 | - | -
Glycolate:NADP+ oxidoreductase | NADPH + Glyoxalate + H+ => NADP + Glycolate | cytosol | 1.1.1.79, 1.1.1.26 | - | -
(S)-2-Hydroxy-acid:oxygen 2-oxidoreductase | O2 + Glycolate => H2O2 + Glyoxalate | cytosol | 1.1.3.15 | - | -
Glycolate:NAD+ oxidoreductase | NADH + Glyoxalate + H+ => NAD + Glycolate | cytosol | 1.1.1.26, 1.1.1.29 | - | -
2-Phosphoglycolate phosphohydrolase | H2O + 2-Phosphoglycolate => Phosphate + H+ + Glycolate | cytosol | 3.1.3.18 | - | -
Glycol:NAD+ oxidoreductase | NAD + 1,2-Ethanediol <=> NADH + H+ + Glycolaldehyde | cytosol | 1.1.1.77 | - | -
glycolaldehyde:NAD+ oxidoreductase | H2O + NAD + Glycolaldehyde => NADH + 2 H+ + Glycolate | cytosol | 1.2.1.21 | - | -
L-Glutamate:ferredoxin oxidoreductase (transaminating) | 2-Oxoglutarate + L-Glutamine + 2 H+ + 2 Reducedferredoxin => 2 L-Glutamate + 2 Oxidizedferredoxin | cytosol | 1.4.7.1 | - | -